Organism: Pedobacter psychrophilus. Proteins placed by automatic annotation (unreviewed entries).

Member: aldose 1-epimerase (EC 5.1.3.3). Genes: A5893_05380 (A0A179DHV6), A5893_05095 (A0A179DHZ0), A5893_05060 (A0A179DIQ4)
  alpha-D-glucose = beta-D-glucose [RHEA:10264]

Pathway: hexose metabolism (carbohydrate metabolism) in Pedobacter psychrophilus.
